AA31G00664 targets
Aethionema arabicum, PlantRegMap

Method: promoter motif matches that lie in conserved elements or pass the FunTFBS conservation filter

Targets with a functional binding site (FunTFBS) (552):
AA102G00003, AA102G00019, AA102G00125, AA102G00169, AA102G00296, AA102G00338, AA105G00025, AA105G00036, AA10G00056, AA10G00063, AA10G00080, AA10G00114, AA10G00123, AA10G00124, AA10G00127, AA10G00164, AA10G00182, AA10G00274, AA10G00294, AA10G00393, AA10G00398, AA10G00455, AA10G00456, AA112G00008, AA113G00005,
AA1147G00002, AA114G00005, AA114G00018, AA114G00020, AA116G00015, AA118G00004, AA118G00014, AA119G00004, AA119G00019, AA123G00002, AA123G00022, AA123G00067, AA123G00135, AA123G00163, AA128G00002, AA12G00049, AA12G00093, AA12G00111, AA12G00193, AA12G00205, AA131G00038, AA13G00015, AA14G00050, AA14G00053, AA14G00057,
AA156G00002, AA15G00030, AA15G00031, AA15G00042, AA15G00099, AA15G00180, AA15G00258, AA15G00316, AA163G00009, AA167G00001, AA168G00028, AA16G00135, AA17G00029, AA17G00062, AA18G00011, AA18G00028, AA18G00041, AA18G00110, AA18G00146, AA18G00160, AA18G00170, AA18G00183, AA18G00240, AA19G00065, AA19G00076,
AA19G00101, AA19G00135, AA19G00155, AA19G00244, AA19G00245, AA19G00254, AA19G00292, AA19G00299, AA19G00310, AA19G00366, AA19G00454, AA19G00483, AA20G00075, AA214G00001, AA21G00044, AA21G00197, AA21G00219, AA21G00220, AA21G00243, AA21G00273, AA21G00342, AA21G00358, AA21G00415, AA21G00490, AA21G00493,
AA21G00570, AA236G00001, AA23G00021, AA23G00056, AA23G00074, AA247G00001, AA24G00035, AA24G00056, AA255G00002, AA25G00031, AA25G00066, AA25G00067, AA25G00087, AA25G00108, AA25G00126, AA25G00153, AA260G00002, AA262G00004, AA26G00017, AA26G00040, AA26G00041, AA26G00049, AA26G00070, AA26G00102, AA26G00109,
AA26G00110, AA26G00113, AA26G00116, AA26G00127, AA26G00203, AA26G00218, AA26G00249, AA26G00309, AA26G00374, AA26G00378, AA26G00409, AA26G00412, AA26G00483, AA26G00505, AA26G00530, AA26G00560, AA26G00593, AA26G00598, AA26G00605, AA26G00670, AA26G00710, AA26G00721, AA26G00757, AA279G00002, AA27G00036,
AA27G00186, AA299G00003, AA29G00003, AA29G00008, AA29G00062, AA29G00102, AA29G00205, AA29G00257, AA29G00278, AA29G00332, AA29G00334, AA2G00006, AA2G00007, AA2G00034, AA2G00038, AA2G00141, AA2G00197, AA30G00001, AA30G00102, AA30G00111, AA30G00116, AA30G00151, AA30G00157, AA30G00177, AA30G00183,
AA30G00262, AA30G00290, AA30G00351, AA30G00352, AA31G00026, AA31G00033, AA31G00060, AA31G00061, AA31G00062, AA31G00069, AA31G00113, AA31G00128, AA31G00129, AA31G00191, AA31G00208, AA31G00253, AA31G00255, AA31G00335, AA31G00360, AA31G00405, AA31G00516, AA31G00518, AA31G00564, AA31G00565, AA31G00591,
AA31G00594, AA31G00616, AA31G00668, AA31G00684, AA31G00702, AA31G00703, AA31G00707, AA31G00763, AA31G00778, AA31G00794, AA31G00820, AA31G00860, AA31G00868, AA31G00889, AA32G00027, AA32G00108, AA32G00184, AA32G00198, AA32G00199, AA32G00245, AA32G00284, AA32G00285, AA32G00295, AA32G00371, AA32G00381,
AA32G00392, AA32G00449, AA32G00541, AA32G00556, AA32G00570, AA32G00576, AA32G00577, AA32G00617, AA32G00638, AA32G00648, AA32G00664, AA32G00739, AA32G00755, AA32G00788, AA32G00873, AA32G00886, AA32G00905, AA32G00911, AA32G00913, AA32G00921, AA32G00987, AA32G00994, AA32G01009, AA32G01128, AA32G01165,
AA32G01238, AA33G00042, AA33G00048, AA33G00069, AA33G00128, AA33G00244, AA33G00251, AA33G00278, AA33G00305, AA34G00003, AA34G00006, AA34G00012, AA356G00004, AA35G00078, AA35G00079, AA36G00014, AA36G00021, AA36G00061, AA37G00039, AA37G00087, AA37G00097, AA38G00085, AA39G00031, AA39G00071, AA39G00109,
AA39G00138, AA39G00156, AA39G00173, AA39G00202, AA39G00320, AA39G00386, AA39G00427, AA39G00470, AA39G00524, AA39G00525, AA39G00560, AA39G00578, AA39G00613, AA39G00647, AA39G00719, AA39G00764, AA39G00765, AA39G00784, AA3G00011, AA3G00028, AA3G00086, AA3G00118, AA3G00125, AA3G00134, AA3G00142,
AA3G00180, AA3G00181, AA3G00197, AA3G00206, AA406G00002, AA40G00033, AA40G00040, AA40G00066, AA40G00074, AA40G00091, AA40G00093, AA40G00125, AA40G00155, AA40G00165, AA40G00201, AA40G00224, AA40G00225, AA40G00267, AA40G00292, AA40G00422, AA40G00432, AA40G00478, AA40G00490, AA40G00510, AA40G00524,
AA40G00543, AA40G00571, AA40G00617, AA40G00618, AA40G00630, AA40G00642, AA41G00008, AA439G00004, AA439G00005, AA43G00003, AA44G00005, AA44G00057, AA44G00073, AA44G00216, AA44G00294, AA44G00326, AA44G00342, AA44G00374, AA44G00386, AA44G00407, AA44G00477, AA44G00673, AA44G00674, AA46G00053, AA46G00118,
AA46G00155, AA47G00039, AA491G00008, AA4G00162, AA4G00188, AA4G00202, AA4G00248, AA4G00301, AA50G00019, AA528G00001, AA52G00025, AA53G00038, AA53G00043, AA53G00289, AA53G00292, AA53G00295, AA53G00356, AA53G00413, AA53G00470, AA53G00508, AA53G00524, AA53G00609, AA53G00742, AA53G00821, AA53G00858,
AA53G00887, AA53G00929, AA53G01018, AA53G01054, AA53G01079, AA53G01179, AA53G01325, AA53G01352, AA53G01356, AA53G01361, AA53G01436, AA54G00231, AA54G00254, AA54G00373, AA54G00377, AA54G00403, AA54G00421, AA55G00001, AA55G00017, AA55G00059, AA56G00001, AA56G00002, AA56G00020, AA57G00013, AA57G00068,
AA57G00154, AA57G00306, AA57G00379, AA57G00483, AA58G00001, AA58G00015, AA58G00032, AA58G00033, AA5G00009, AA5G00034, AA5G00045, AA5G00082, AA5G00091, AA5G00117, AA5G00176, AA5G00209, AA5G00245, AA5G00254, AA60G00015, AA60G00057, AA60G00180, AA60G00208, AA60G00239, AA61G00036, AA61G00046,
AA61G00079, AA61G00105, AA61G00150, AA61G00192, AA61G00277, AA61G00286, AA61G00341, AA61G00361, AA61G00362, AA61G00389, AA61G00430, AA61G00453, AA61G00471, AA61G00472, AA61G00473, AA61G00517, AA61G00526, AA61G00536, AA61G00538, AA61G00539, AA61G00552, AA61G00565, AA61G00580, AA61G00623, AA61G00652,
AA61G00684, AA625G00002, AA62G00001, AA62G00017, AA62G00019, AA63G00014, AA63G00042, AA64G00020, AA65G00016, AA65G00027, AA65G00040, AA65G00103, AA65G00217, AA65G00222, AA65G00301, AA65G00339, AA6G00024, AA6G00170, AA6G00186, AA6G00221, AA6G00253, AA6G00266, AA6G00295, AA6G00299, AA6G00321,
AA6G00335, AA74G00004, AA74G00014, AA75G00042, AA76G00005, AA77G00006, AA77G00037, AA78G00019, AA78G00027, AA78G00032, AA78G00044, AA79G00049, AA7G00016, AA7G00029, AA7G00043, AA7G00051, AA81G00001, AA81G00002, AA81G00005, AA87G00009, AA87G00028, AA87G00029, AA87G00144, AA87G00154, AA87G00166,
AA87G00191, AA87G00219, AA87G00228, AA87G00255, AA87G00308, AA87G00353, AA87G00391, AA89G00017, AA89G00018, AA8G00051, AA8G00166, AA8G00256, AA8G00260, AA8G00288, AA8G00308, AA8G00312, AA8G00319, AA8G00355, AA8G00358, AA90G00024, AA90G00068, AA92G00002, AA93G00016, AA93G00103, AA93G00112,
AA93G00130, AA93G00148, AA93G00203, AA93G00232, AA93G00237, AA93G00261, AA93G00268, AA94G00019, AA96G00012, AA96G00029, AA96G00032, AA96G00055, AA96G00070, AA96G00072, AA96G00125, AA96G00134, AA96G00143, AA974G00001, AA97G00033, AA9G00076, AA9G00088, AA9G00101, AA9G00126, AA9G00133, AA9G00134,
AA9G00170, AA9G00187

Targets with a motif in a conserved element (891):
AA23G00076 AA96G00021 AA32G00347 AA2G00061 AA29G00040 AA80G00006 AA32G00492 AA56G00029 AA53G01259 AA57G00225 AA93G00041 AA25G00100 AA56G00022 AA3G00080 AA5G00168 AA57G00428 AA61G00064 AA112G00012 AA4G00212 AA57G00082 AA44G00649 AA61G00402 AA18G00243 AA53G01331 AA22G00052
AA40G00673 AA61G00271 AA12G00161 AA12G00145 AA39G00619 AA40G00520 AA53G00243 AA38G00014 AA40G00485 AA5G00264 AA61G00566 AA53G00324 AA23G00022 AA44G00271 AA131G00051 AA19G00359 AA44G00542 AA22G00003 AA54G00299 AA19G00060 AA33G00331 AA25G00041 AA25G00027 AA53G00058 AA19G00107
AA21G00222 AA61G00359 AA53G00294 AA296G00005 AA39G00770 AA21G00183 AA40G00346 AA40G00637 AA1G00126 AA29G00020 AA30G00370 AA10G00338 AA39G00523 AA10G00131 AA3G00258 AA15G00186 AA32G00975 AA10G00213 AA4G00090 AA93G00275 AA11G00054 AA30G00346 AA21G00163 AA54G00298 AA93G00142
AA156G00006 AA5G00184 AA19G00220 AA60G00095 AA43G00106 AA69G00045 AA109G00007 AA53G01253 AA31G00734 AA53G00656 AA26G00038 AA60G00097 AA53G01003 AA39G00121 AA63G00050 AA19G00074 AA61G00273 AA15G00134 AA7G00006 AA81G00044 AA57G00365 AA213G00002 AA30G00243 AA39G00695 AA32G00516
AA8G00217 AA53G00307 AA4G00140 AA2G00129 AA50G00024 AA26G00395 AA19G00023 AA11G00097 AA26G00124 AA29G00052 AA40G00239 AA39G00207 AA56G00074 AA39G00027 AA57G00478 AA26G00130 AA32G00182 AA276G00001 AA40G00504 AA18G00216 AA53G00484 AA57G00026 AA40G00430 AA14G00068 AA1529G00001
AA32G00661 AA39G00273 AA20G00131 AA61G00429 AA39G00120 AA31G00470 AA60G00023 AA15G00280 AA26G00794 AA46G00036 AA72G00020 AA44G00550 AA3G00199 AA31G00775 AA18G00046 AA31G00482 AA99G00011 AA54G00181 AA53G01258 AA102G00012 AA87G00135 AA100G00008 AA6G00255 AA12G00142 AA53G01322
AA53G01252 AA60G00166 AA97G00012 AA34G00008 AA26G00065 AA72G00002 AA53G00529 AA40G00447 AA25G00110 AA39G00145 AA32G00761 AA74G00018 AA32G00584 AA102G00013 AA166G00004 AA87G00357 AA10G00376 AA32G00179 AA33G00228 AA85G00005 AA29G00149 AA32G00273 AA48G00034 AA53G00498 AA19G00122
AA21G00304 AA131G00039 AA57G00062 AA102G00141 AA54G00152 AA56G00012 AA39G00078 AA10G00391 AA29G00143 AA131G00008 AA303G00006 AA4G00026 AA10G00188 AA53G00311 AA53G01275 AA57G00126 AA40G00474 AA1G00182 AA20G00094 AA39G00725 AA40G00556 AA30G00252 AA32G00785 AA2G00121 AA21G00162
AA102G00112 AA44G00354 AA44G00668 AA33G00199 AA118G00063 AA53G00847 AA33G00245 AA102G00094 AA53G01212 AA54G00131 AA50G00062 AA87G00048 AA30G00142 AA76G00014 AA32G00270 AA33G00141 AA26G00423 AA26G00689 AA57G00366 AA31G00447 AA93G00063 AA1105G00001 AA215G00007 AA53G01265 AA32G01182
AA57G00492 AA19G00216 AA53G00473 AA61G00512 AA40G00057 AA1G00066 AA93G00054 AA54G00117 AA25G00127 AA8G00270 AA19G00151 AA93G00123 AA21G00458 AA44G00592 AA15G00208 AA96G00068 AA57G00424 AA39G00453 AA61G00514 AA54G00093 AA33G00035 AA65G00187 AA57G00218 AA21G00177 AA55G00007
AA53G01077 AA29G00049 AA38G00003 AA33G00158 AA87G00051 AA72G00003 AA53G00056 AA7G00143 AA79G00039 AA32G01232 AA10G00245 AA4G00175 AA61G00027 AA347G00004 AA30G00213 AA7G00002 AA87G00184 AA40G00559 AA32G00984 AA8G00363 AA53G01260 AA10G00206 AA39G00651 AA53G00326 AA78G00039
AA53G01298 AA96G00118 AA179G00003 AA46G00183 AA18G00176 AA61G00249 AA147G00002 AA15G00187 AA61G00627 AA44G00543 AA32G00489 AA61G00187 AA93G00252 AA43G00116 AA61G00672 AA65G00118 AA50G00012 AA31G00436 AA31G00607 AA56G00075 AA3G00279 AA60G00204 AA37G00184 AA26G00534 AA235G00001
AA26G00653 AA3G00255 AA48G00019 AA39G00491 AA68G00030 AA21G00541 AA93G00124 AA53G01362 AA55G00065 AA96G00148 AA43G00124 AA4G00141 AA26G00772 AA40G00068 AA26G00753 AA32G00695 AA40G00254 AA53G00491 AA4G00214 AA4G00053 AA17G00042 AA33G00335 AA46G00101 AA2G00190 AA127G00007
AA17G00058 AA5G00135 AA13G00114 AA60G00058 AA31G00257 AA32G00843 AA26G00105 AA33G00057 AA540G00003 AA5G00260 AA40G00464 AA6G00257 AA751G00004 AA21G00132 AA46G00111 AA53G00281 AA579G00002 AA20G00007 AA147G00005 AA19G00173 AA57G00276 AA32G00517 AA60G00175 AA60G00119 AA198G00002
AA2G00037 AA53G00712 AA32G00572 AA26G00474 AA133G00010 AA134G00042 AA29G00066 AA53G00828 AA32G00736 AA38G00071 AA40G00158 AA32G00890 AA26G00762 AA65G00331 AA96G00154 AA8G00023 AA65G00156 AA15G00197 AA40G00328 AA9G00186 AA53G01111 AA131G00066 AA57G00232 AA32G00374 AA78G00021
AA29G00093 AA543G00004 AA309G00006 AA44G00409 AA26G00131 AA2G00091 AA40G00275 AA33G00183 AA9G00131 AA26G00338 AA10G00346 AA13G00115 AA26G00204 AA96G00020 AA32G01181 AA62G00016 AA39G00529 AA448G00002 AA54G00266 AA26G00044 AA39G00169 AA33G00003 AA44G00454 AA5G00162 AA54G00247
AA54G00340 AA118G00042 AA21G00453 AA39G00210 AA23G00059 AA289G00004 AA32G01127 AA102G00264 AA102G00171 AA29G00091 AA30G00034 AA26G00048 AA123G00050 AA41G00032 AA16G00009 AA21G00182 AA31G00816 AA102G00021 AA32G00568 AA19G00296 AA40G00462 AA61G00186 AA19G00418 AA13G00119 AA24G00031
AA5G00153 AA5G00169 AA32G00344 AA46G00059 AA93G00062 AA10G00159 AA96G00153 AA60G00284 AA19G00128 AA60G00158 AA19G00260 AA4G00076 AA73G00002 AA6G00322 AA10G00423 AA39G00563 AA61G00443 AA61G00073 AA42G00003 AA102G00008 AA40G00042 AA32G00213 AA31G00498 AA54G00339 AA102G00333
AA53G00222 AA60G00181 AA40G00277 AA40G00442 AA10G00221 AA39G00509 AA90G00069 AA32G00123 AA32G00936 AA40G00636 AA3G00259 AA21G00448 AA8G00362 AA19G00059 AA529G00004 AA31G00568 AA2G00137 AA61G00635 AA40G00257 AA31G00586 AA21G00467 AA15G00293 AA40G00005 AA53G01371 AA26G00205
AA53G00770 AA32G00956 AA7G00148 AA61G00393 AA26G00693 AA44G00045 AA40G00511 AA228G00020 AA23G00091 AA60G00104 AA23G00026 AA44G00378 AA31G00757 AA19G00461 AA11G00032 AA2G00076 AA38G00096 AA4G00157 AA3G00189 AA380G00002 AA52G00019 AA5G00085 AA53G00762 AA57G00174 AA44G00250
AA46G00096 AA471G00001 AA56G00019 AA61G00291 AA73G00023 AA26G00139 AA57G00188 AA115G00007 AA5G00211 AA1G00117 AA78G00040 AA65G00362 AA44G00285 AA39G00298 AA26G00514 AA40G00256 AA38G00093 AA102G00239 AA26G00064 AA10G00387 AA72G00010 AA57G00440 AA102G00001 AA33G00341 AA30G00081
AA32G00315 AA43G00079 AA53G01241 AA32G00698 AA30G00058 AA39G00735 AA39G00463 AA65G00024 AA69G00050 AA53G01211 AA87G00210 AA26G00031 AA13G00036 AA62G00081 AA39G00369 AA35G00021 AA34G00014 AA27G00196 AA21G00057 AA32G00760 AA61G00210 AA11G00044 AA32G00897 AA15G00196 AA32G00696
AA19G00280 AA57G00214 AA53G00208 AA19G00430 AA53G01160 AA18G00135 AA26G00294 AA13G00073 AA8G00211 AA37G00134 AA54G00146 AA30G00376 AA52G00061 AA93G00285 AA40G00193 AA30G00227 AA26G00558 AA12G00210 AA34G00050 AA10G00083 AA6G00019 AA27G00217 AA1045G00001 AA12G00085 AA53G00456
AA32G00232 AA21G00330 AA65G00151 AA29G00092 AA32G00369 AA12G00103 AA102G00100 AA31G00318 AA53G00260 AA6G00091 AA53G00665 AA21G00414 AA31G00431 AA31G00163 AA37G00045 AA21G00535 AA10G00321 AA39G00648 AA70G00001 AA32G00310 AA43G00024 AA18G00175 AA93G00282 AA4G00216 AA29G00035
AA120G00011 AA30G00317 AA31G00387 AA4G00272 AA317G00001 AA61G00247 AA68G00026 AA44G00052 AA32G00488 AA31G00491 AA36G00063 AA260G00005 AA46G00092 AA26G00008 AA123G00097 AA93G00020 AA32G00455 AA42G00008 AA6G00249 AA26G00495 AA32G00763 AA26G00738 AA1G00042 AA33G00312 AA5G00033
AA53G00639 AA31G00524 AA37G00090 AA190G00004 AA71G00023 AA54G00272 AA28G00037 AA65G00020 AA12G00181 AA93G00174 AA54G00078 AA46G00142 AA53G01080 AA53G01330 AA38G00047 AA20G00080 AA4G00044 AA40G00545 AA53G00884 AA78G00013 AA102G00127 AA33G00073 AA39G00773 AA79G00042 AA226G00006
AA29G00157 AA40G00551 AA26G00188 AA32G00951 AA4G00298 AA31G00344 AA36G00052 AA54G00070 AA26G00566 AA586G00004 AA61G00356 AA61G00307 AA31G00442 AA29G00150 AA13G00132 AA94G00011 AA4G00045 AA30G00091 AA131G00016 AA32G00697 AA102G00273 AA46G00099 AA93G00254 AA109G00027 AA10G00122
AA59G00002 AA23G00071 AA53G01351 AA53G00675 AA21G00282 AA53G00212 AA32G00762 AA26G00701 AA4G00047 AA67G00029 AA10G00270 AA39G00141 AA399G00002 AA33G00236 AA13G00057 AA33G00231 AA68G00050 AA101G00004 AA53G00837 AA23G00037 AA26G00213 AA123G00130 AA39G00392 AA14G00080 AA53G00454
AA40G00483 AA27G00008 AA8G00043 AA102G00342 AA7G00042 AA29G00160 AA40G00119 AA19G00411 AA26G00695 AA3G00261 AA9G00042 AA60G00205 AA679G00001 AA29G00281 AA40G00375 AA38G00095 AA46G00087 AA20G00008 AA61G00617 AA32G00493 AA32G01016 AA26G00286 AA102G00068 AA53G00759 AA46G00094
AA25G00154 AA44G00232 AA46G00186 AA31G00725 AA25G00011 AA93G00185 AA54G00118 AA30G00216 AA31G00828 AA70G00011 AA12G00141 AA10G00390 AA26G00615 AA10G00208 AA31G00513 AA32G00467 AA13G00050 AA38G00112 AA18G00144 AA239G00007 AA44G00011 AA53G00521 AA53G00490 AA8G00237 AA23G00089
AA26G00665 AA57G00394 AA39G00328 AA29G00048 AA198G00001 AA53G01427 AA10G00378 AA57G00315 AA27G00190 AA1036G00004 AA40G00278 AA32G00227 AA30G00125 AA39G00197 AA30G00357 AA53G00502 AA30G00280 AA39G00565 AA45G00021 AA53G00002 AA19G00276 AA68G00044 AA31G00402 AA93G00246 AA53G00290
AA44G00274 AA44G00436 AA26G00664 AA39G00462 AA32G00800 AA23G00085 AA46G00120 AA10G00334 AA13G00077 AA26G00472 AA32G00447 AA6G00090 AA2G00145 AA44G00403 AA87G00162 AA31G00248 AA61G00573 AA6G00062 AA10G00267 AA10G00417 AA33G00263 AA6G00236 AA289G00003 AA65G00239 AA26G00739
AA123G00125 AA123G00057 AA55G00024 AA44G00511 AA70G00002 AA133G00005 AA6G00216 AA5G00216 AA57G00304 AA39G00675 AA26G00669 AA32G01117 AA4G00092 AA36G00051 AA65G00308 AA12G00151 AA30G00134 AA12G00171 AA33G00336 AA89G00028 AA53G00785 AA102G00095 AA21G00028 AA21G00048 AA4G00091
AA32G00628 AA31G00302 AA29G00312 AA33G00301 AA61G00458 AA21G00155 AA30G00106 AA33G00262 AA53G01426 AA54G00125 AA7G00003 AA22G00017 AA97G00005 AA31G00368 AA25G00101 AA44G00046 AA12G00136 AA33G00206 AA20G00132 AA32G00312 AA18G00097 AA53G00322 AA40G00541 AA39G00570 AA87G00172
AA61G00513 AA21G00206 AA26G00111 AA52G00040 AA31G00768 AA61G00301 AA17G00057 AA53G00221 AA30G00117 AA93G00022 AA61G00533 AA39G00167 AA60G00253 AA57G00037 AA83G00007 AA2G00102 AA302G00003 AA177G00001 AA93G00152 AA101G00010 AA41G00026 AA33G00303 AA3G00002 AA93G00042 AA24G00049
AA44G00599 AA53G00546 AA15G00310 AA42G00024 AA32G00010 AA32G00135 AA901G00002 AA10G00308 AA57G00242 AA32G00666 AA21G00558 AA53G00799 AA10G00386 AA37G00089 AA102G00274 AA87G00161
